Lrrn2
Organism: Mus musculus (translated from human by orthology)
Identifier: Q6PHP6

Regulation collected from pathway and interaction resources:
Ar (Androgen receptor) regulates transcription of Lrrn2 [HTRIdb; PMID 20610535]
E2f4 (Transcription factor E2F4) regulates transcription of Lrrn2 [HTRIdb; PMID 17531812]